AMP biosynthesis via salvage pathway in Aquimarina aggregata

Class: Purine metabolism. Proteins placed by automatic annotation (unreviewed entries).

Sub-pathway: AMP from ADP
Step 1 of 1: adenylate kinase (EC 2.7.4.3). Genes: adk (AWE51_07410, A0A163AW81)
  AMP + ATP = 2 ADP [RHEA:12973]

Sub-pathway: AMP from adenine
Step 1 of 1: adenine phosphoribosyltransferase (EC 2.4.2.7). Genes: apt (AWE51_06390, A0A163AIX2)
  AMP + diphosphate = 5-phospho-alpha-D-ribose 1-diphosphate + adenine [RHEA:16609]
